MapMan bin: Cell wall organisation > hemicellulose > xylan > biosynthesis > xylosyltransferase activities > xylosyltransferase (IRX9)
Species: Marchantia polymorpha
Database: MapMan bin assignment (MapMan store resource 538)
Identifier: 21.2.2.1.3.1
Parent bin: Cell wall organisation > hemicellulose > xylan > biosynthesis > xylosyltransferase activities

Genes assigned to this bin (1):
- mapoly0113s0008
